Polypeptide chain elongation in Desulfovibrio psychrotolerans

Class: Protein biosynthesis. Proteins placed by automatic annotation (unreviewed entries).

Other members. Genes: efp (DSM19430T_01580, A0A7J0BQZ0)
